# Sulfur relay system - Streptococcus mutans NN2025 (serotype c)
KEGG pathway smc04122
Organism: Streptococcus mutans NN2025 (serotype c) (Prokaryotes > Bacteria > Bacilli > Streptococcus)
Derived from the reference map by orthology, which does not show that the pathway is active here.
Class: Genetic Information Processing > Folding, sorting and degradation

## Interactions and regulation (reference wiring, genes placed by orthology)
* Key: -> activation, -| inhibition, => induced expression, =| repressed expression, --- binding, -+- dissociation, ..> indirect effect, -/- lost interaction, ... state change.
* SmuNN2025_0984 [iscS]/SmuNN2025_1173 [iscS] -> thiI

## Genes
* SmuNN2025_0984: putative iron-sulfur cofactor synthesis protein [K04487; EC 2.8.1.7]
* SmuNN2025_1173: putative aminotransferase [K04487; EC 2.8.1.7]
* SmuNN2025_1876: tRNA (5-methylaminomethyl-2-thiouridylate)-methyltransferase [K00566; EC 2.8.1.13]
* thiI (SmuNN2025_1172): putative thiamine biosynthesis protein [K03151; EC 2.8.1.4]
